Amino sugar and nucleotide sugar metabolism - Astyanax mexicanus (Mexican tetra)
KEGG pathway amex00520
Organism: Astyanax mexicanus (Mexican tetra) (Eukaryotes > Animals > Fishes > Characiformes)
Projected from a reference pathway through KEGG orthologs, so not all of it need apply to this organism.
Class: Metabolism > Carbohydrate metabolism

UDP-Glc biosynthesis, Glc => UDP-Glc (module M00549, complete in this genome)
1. alpha-D-Glucose => alpha-D-Glucose 6-phosphate. ATP + alpha-D-Glucose <=> ADP + alpha-D-Glucose 6-phosphate (R01786, EC 2.7.1.1, 2.7.1.2). Catalysed by hexokinase: hk1 (103028521), hkdc1 (103047009); glucokinase: gck (103039737).
2. alpha-D-Glucose 6-phosphate <=> D-Glucose 1-phosphate. D-Glucose 1-phosphate <=> alpha-D-Glucose 6-phosphate (R00959, EC 5.4.2.2). Catalysed by phosphoglucomutase: 103046368, pgm1 (103038467); phosphoglucomutase / phosphopentomutase: pgm2 (103029350).
3. D-Glucose 1-phosphate <=> UDP-glucose. UTP + D-Glucose 1-phosphate <=> Diphosphate + UDP-glucose (R00289, EC 2.7.7.9). Catalysed by UTP--glucose-1-phosphate uridylyltransferase: ugp2b (103033287), ugp2a (103047763).

UDP-GlcNAc biosynthesis, eukaryotes, Fru-6P => UDP-GlcNAc (module M00892, complete in this genome)
1. D-Fructose 6-phosphate => D-Glucosamine 6-phosphate. L-Glutamine + D-Fructose 6-phosphate <=> L-Glutamate + D-Glucosamine 6-phosphate (R00768, EC 2.6.1.16). Catalysed by glutamine---fructose-6-phosphate transaminase (isomerizing): gfpt1 (103023534), gfpt2 (103041744).
2. D-Glucosamine 6-phosphate => N-Acetyl-D-glucosamine 6-phosphate. Acetyl-CoA + D-Glucosamine 6-phosphate <=> CoA + N-Acetyl-D-glucosamine 6-phosphate (R02058, EC 2.3.1.4). Catalysed by glucosamine-phosphate N-acetyltransferase: gnpnat1 (111193265).
3. N-Acetyl-D-glucosamine 6-phosphate <=> N-Acetyl-alpha-D-glucosamine 1-phosphate (R08193, EC 5.4.2.3). Catalysed by phosphoacetylglucosamine mutase: pgm3 (125799118).
4. N-Acetyl-alpha-D-glucosamine 1-phosphate => UDP-N-acetyl-alpha-D-glucosamine. UTP + N-Acetyl-alpha-D-glucosamine 1-phosphate <=> Diphosphate + UDP-N-acetyl-alpha-D-glucosamine (R00416, EC 2.7.7.23). Catalysed by UDP-N-acetylglucosamine/UDP-N-acetylgalactosamine diphosphorylase: uap1 (103036709), uap1l1 (103046386).

GDP-Man biosynthesis, Man => GDP-Man (module M01015, complete in this genome)
1. D-Mannose => D-Mannose 6-phosphate. ATP + D-Mannose <=> ADP + D-Mannose 6-phosphate (R01326, EC 2.7.1.1). Catalysed by hexokinase: hk1, hkdc1.
2. D-Mannose 6-phosphate <=> D-Mannose 1-phosphate (R01818, EC 5.4.2.8). Catalysed by phosphomannomutase: pmm1 (103032981), pmm2 (103035397).
3. D-Mannose 1-phosphate <=> GDP-mannose. GTP + D-Mannose 1-phosphate <=> Diphosphate + GDP-mannose (R00885, EC 2.7.7.13). Catalysed by mannose-1-phosphate guanylyltransferase: gmppaa (111197341), gmppb (103040139), gmppab (103030670).

UDP-Gal biosynthesis, Gal => UDP-Gal (module M00554, complete in this genome)
1. alpha-D-Galactose => alpha-D-Galactose 1-phosphate. ATP + alpha-D-Galactose <=> ADP + alpha-D-Galactose 1-phosphate (R01092, EC 2.7.1.6). Catalysed by galactokinase: galk1 (103026668).
2. alpha-D-Galactose 1-phosphate <=> UDP-alpha-D-galactose. UDP-glucose + alpha-D-Galactose 1-phosphate <=> D-Glucose 1-phosphate + UDP-alpha-D-galactose (R00955, EC 2.7.7.12). Catalysed by UDPglucose--hexose-1-phosphate uridylyltransferase: galt (103024194).

GDP-L-Fuc biosynthesis, L-Fuc => GDP-L-Fuc (module M01001, complete in this genome)
1. L-Fucose => L-Fucose 1-phosphate. ATP + L-Fucose <=> ADP + L-Fucose 1-phosphate (R03161, EC 2.7.1.52). Catalysed by fucokinase: fcsk (103035161).
2. L-Fucose 1-phosphate <=> GDP-L-fucose. GTP + L-Fucose 1-phosphate <=> Diphosphate + GDP-L-fucose (R01951, EC 2.7.7.30). Catalysed by fucose-1-phosphate guanylyltransferase: fpgt (103031681).

UDP-Xyl/L-Ara biosynthesis, UDP-Glc => UDP-Xyl => UDP-L-Ala (module M00997, partly present)
1. UDP-glucose => UDP-glucuronate. UDP-glucose + H2O + 2 NAD+ <=> UDP-glucuronate + 2 NADH + 2 H+ (R00286, EC 1.1.1.22). Catalysed by UDPglucose 6-dehydrogenase: ugdh (103044434).
2. UDP-glucuronate => UDP-D-xylose. UDP-glucuronate <=> UDP-D-xylose + CO2 (R01384, EC 4.1.1.35). Catalysed by UDP-glucuronate decarboxylase: uxs1 (103039696).
3. UDP-D-xylose <=> UDP-L-arabinose. Reaction R01473. No gene is listed for this step.

Further reactions
* N-Acetyl-alpha-D-galactosamine 1-phosphate <=> UDP-N-acetyl-D-galactosamine. UTP + N-Acetyl-alpha-D-galactosamine 1-phosphate <=> Diphosphate + UDP-N-acetyl-D-galactosamine (R10183, EC 2.7.7.83). Catalysed by UDP-N-acetylglucosamine/UDP-N-acetylgalactosamine diphosphorylase: uap1, uap1l1.
* N-Acetyl-D-glucosamine => N-Acetyl-D-glucosamine 6-phosphate. ATP + N-Acetyl-D-glucosamine <=> ADP + N-Acetyl-D-glucosamine 6-phosphate (R01201, EC 2.7.1.59). Catalysed by N-acetylglucosamine kinase: nagk (103041639).
* D-Fructose 6-phosphate <=> D-Mannose 6-phosphate. D-Mannose 6-phosphate <=> D-Fructose 6-phosphate (R00772, EC 5.3.1.8). Catalysed by mannose-6-phosphate isomerase: mpi (103046304).
* UDP-glucose <=> UDP-alpha-D-galactose (R00291, EC 5.1.3.2). Catalysed by UDP-glucose 4-epimerase: gale (103047842).
* D-Glucuronate => D-Glucuronate 1-phosphate. ATP + D-Glucuronate <=> ADP + D-Glucuronate 1-phosphate (R01476, EC 2.7.1.43). Catalysed by glucuronokinase: gkup (103033739).
* D-Glucosamine 6-phosphate => D-Fructose 6-phosphate. D-Glucosamine 6-phosphate + H2O <=> D-Fructose 6-phosphate + Ammonia (R00765, EC 3.5.99.6). Catalysed by glucosamine-6-phosphate deaminase: gnpda2 (103024016), gnpda1 (103026262).
* UDP-N-acetyl-alpha-D-glucosamine => Chitin. UDP-N-acetyl-alpha-D-glucosamine + Chitin <=> UDP + Chitin (R02335, EC 2.4.1.16). Catalysed by chitin synthase: 107197720, 103046676, chs1 (103041484).
* Chitin => N-Acetyl-D-glucosamine. Chitin + H2O <=> N-Acetyl-D-glucosamine + Chitin (R01206, EC 3.2.1.14). Catalysed by chitinase: 103040327, 103040645, chia.1 (103040944), 107197627, 103031188, 103023698.
* N-Acetyl-D-glucosamine <=> N-Acetyl-D-mannosamine (R01207, EC 5.1.3.8). Catalysed by N-acylglucosamine 2-epimerase: 103039529.
* N-Acetyl-D-mannosamine => N-Acetyl-D-mannosamine 6-phosphate. ATP + N-Acetyl-D-mannosamine <=> ADP + N-Acetyl-D-mannosamine 6-phosphate (R02705, EC 2.7.1.60). Catalysed by bifunctional UDP-N-acetylglucosamine 2-epimerase / N-acetylmannosamine kinase: gne (103023045).
* D-Glucosamine => D-Glucosamine 6-phosphate. ATP + D-Glucosamine <=> ADP + D-Glucosamine 6-phosphate (R01961, EC 2.7.1.1). Catalysed by hexokinase: hk1, hkdc1.
* Chitin => Chitobiose. Chitin + H2O <=> Chitobiose + Chitin (R02334, EC 3.2.1.14). Catalysed by chitinase: 103040327, 103040645, chia.1, 107197627, 103031188, 103023698.
* Chitobiose => N-Acetyl-D-glucosamine. Chitobiose + H2O <=> 2 N-Acetyl-D-glucosamine (R00022, EC 3.2.1.52). Catalysed by hexosaminidase: hexa (103046771), hexb (103025028).
* alpha-D-Glucose 6-phosphate <=> beta-D-Fructose 6-phosphate (R02740, EC 5.3.1.9). Catalysed by glucose-6-phosphate isomerase: gpia (103031298), gpib (103043831).
* alpha-D-Glucose 6-phosphate <=> D-Fructose 6-phosphate (R13199, EC 5.3.1.9). Catalysed by glucose-6-phosphate isomerase: gpia, gpib.
* GDP-L-fucose <=> GDP-4-dehydro-6-deoxy-D-mannose. GDP-L-fucose + NADP+ <=> GDP-4-dehydro-6-deoxy-D-mannose + NADPH + H+ (R05692, EC 1.1.1.271). Catalysed by GDP-L-fucose synthase: 103023352, 103029333, 103029654, 103038071, 103025264.
* D-Fructose => D-Fructose 6-phosphate. ATP + D-Fructose <=> ADP + D-Fructose 6-phosphate (R00760, EC 2.7.1.1). Catalysed by hexokinase: hk1, hkdc1.
* N-Acetyl-D-galactosamine => N-Acetyl-alpha-D-galactosamine 1-phosphate. N-Acetyl-D-galactosamine + ATP <=> N-Acetyl-alpha-D-galactosamine 1-phosphate + ADP (R08967, EC 2.7.1.157). Catalysed by N-acetylgalactosamine kinase: galk2 (103026995).

Other genes on the map
* nansa (111195185): N-acetylneuraminic acid synthase a [K05304; EC 2.5.1.56, 2.5.1.57, 2.5.1.132]
* nansb (125798999): N-acetylneuraminic acid synthase b [K05304; EC 2.5.1.56, 2.5.1.57, 2.5.1.132]
* 103036320: N-acylneuraminate-9-phosphatase [K01097; EC 3.1.3.29]
* npl (103030010): N-acetylneuraminate lyase [K01639; EC 4.1.3.3]
* cmasa (103032957): N-acylneuraminate cytidylyltransferase A [K21749; EC 2.7.7.43, 2.7.7.92]
* cmasb (125798997): N-acylneuraminate cytidylyltransferase B isoform X1 [K21749; EC 2.7.7.43, 2.7.7.92]
* 103022560: NADH-cytochrome b5 reductase 2 [K00326; EC 1.6.2.2]
* 103045443: NADH-cytochrome b5 reductase 3 [K00326; EC 1.6.2.2]
* 103046158: cytochrome b5 reductase 4 isoform X1 [K00326; EC 1.6.2.2]
* 103021355: NADH-cytochrome b5 reductase 3 [K00326; EC 1.6.2.2]
* gmds (103034419): GDP-mannose 4,6 dehydratase isoform X1 [K01711; EC 4.2.1.47]

Compounds on the reference map, across all species
UDP-glucose; D-Glucose; UDP-N-acetyl-alpha-D-glucosamine; UDP-alpha-D-galactose; D-Fructose 6-phosphate; D-Fructose; GDP-mannose; D-Glucose 1-phosphate; CMP-N-acetylneuraminate; N-Acetyl-D-glucosamine; D-Mannose; UDP-glucuronate; D-Xylose; UDP-D-xylose; D-Glucuronate; UDP-N-acetyl-D-galactosamine; D-Arabinose; L-Arabinose; alpha-D-Glucose; N-Acetylneuraminate; D-Mannose 6-phosphate; GDP-L-fucose; D-Glucosamine; D-Galacturonate; D-Glucosamine 6-phosphate; N-Acetyl-D-glucosamine 6-phosphate; GDP-glucose; alpha-D-Galactose 1-phosphate; Chitin; ADP-glucose; CDP-glucose; UDP-D-galacturonate; D-Mannose 1-phosphate; N-Acetyl-D-mannosamine; alpha-D-Glucose 6-phosphate; Pectin; Chitosan; UDP-L-arabinose; GDP-D-mannuronate; alpha-D-Galactose; Ferricytochrome b5; Ferrocytochrome b5; L-Fucose; UDP-N-acetylmuramate; N-Acetyl-D-galactosamine; UDP-N-acetyl-D-mannosamine; CDP-4-dehydro-6-deoxy-D-glucose; GDP-4-dehydro-6-deoxy-D-mannose; UDP-apiose; Chitobiose; CDP-abequose; UDP-L-rhamnose; GDP-L-galactose; 1,4-beta-D-Xylan; Arabinan; N-Acetylmuramate; GDP-6-deoxy-D-talose; L-Fucose 1-phosphate; GDP-6-deoxy-D-mannose; N-Glycoloyl-neuraminate; CDP-3,6-dideoxy-D-glucose; CDP-3,6-dideoxy-D-mannose; CMP-N-glycoloylneuraminate; UDP-alpha-D-galactofuranose; beta-L-Arabinose 1-phosphate; 1-Phospho-alpha-D-galacturonate; UDP-4-dehydro-6-deoxy-D-glucose; N-Acetyl-D-mannosamine 6-phosphate; CDP-4-dehydro-3,6-dideoxy-D-glucose; N-Acetyl-alpha-D-glucosamine 1-phosphate; UDP-N-acetyl-2-amino-2-deoxy-D-glucuronate; UDP-2-acetamido-4-dehydro-2,6-dideoxyglucose; UDP-2-acetamido-4-amino-2,4,6-trideoxy-alpha-D-glucose; UDP-N-acetyl-3-(1-carboxyvinyl)-D-glucosamine; D-Glucuronate 1-phosphate; D-Glucosaminide; alpha-D-Glucosamine 1-phosphate; UDP-N-acetyl-D-mannosaminouronate; N-Acetylneuraminate 9-phosphate; D-Galactosamine 6-phosphate; UDP-6-sulfoquinovose; UDP-N-acetyl-D-galactosaminuronic acid; GDP-L-gulose; UDP-L-Ara4N; UDP-L-Ara4FN; UDP-L-Ara4O; Undecaprenyl phosphate alpha-L-Ara4FN; Undecaprenyl phosphate alpha-L-Ara4N; alpha-D-Arabinopyranose 1-phosphate; N-Acetylmuramic acid 6-phosphate; GDP-D-arabinopyranose; CDP-4-dehydro-3,6-dideoxy-D-glucose epimer; CDP-ascarylose; UDP-4-keto-rhamnose; N-Acetyl-alpha-D-galactosamine 1-phosphate; UDP-L-arabinofuranose; UDP-2,3-diacetamido-2,3-dideoxy-alpha-D-glucuronate; UDP-2,3-diacetamido-2,3-dideoxy-alpha-D-mannuronate; 1,6-Anhydro-N-acetyl-beta-muramate; UDP-2-acetamido-2,6-dideoxy-beta-L-arabino-hexos-4-ulose; UDP-4-amino-4,6-dideoxy-N-acetyl-beta-L-altrosamine; UDP-2,4-bis(acetamido)-2,4,6-trideoxy-beta-L-altropyranose; 2,4-Bis(acetamido)-2,4,6-trideoxy-beta-L-altropyranose; Pseudaminic acid; CMP-pseudaminic acid; UDP-N,N'-diacetylbacillosamine; UDP-2-acetamido-3-amino-2,3-dideoxy-alpha-D-glucuronate; UDP-2-acetamido-2-deoxy-alpha-D-ribo-hex-3-uluronate; N,N'-Diacetyllegionaminate; CMP-N,N'-diacetyllegionaminate; 2,4-Diacetamido-2,4,6-trideoxy-D-mannopyranose; GDP-4-amino-4,6-dideoxy-alpha-D-mannose; GDP-4-acetamido-4,6-dideoxy-alpha-D-mannose; 3-Deoxy-D-glycero-D-galacto-non-2-ulopyranosonate; N-Acetylmuramic acid alpha-1-phosphate; 3-Deoxy-D-glycero-D-galacto-non-2-ulopyranosonate 9-phosphate; CMP-3-deoxy-D-glycero-D-galacto-non-2-ulopyranosonate; alpha-D-Galactosamine 1-phosphate

Modules complete in this genome
* UDP-Glc biosynthesis, Glc => UDP-Glc (M00549)
* UDP-Gal biosynthesis, Gal => UDP-Gal (M00554)
* UDP-GlcNAc biosynthesis, eukaryotes, Fru-6P => UDP-GlcNAc (M00892)
* UDP-GlcNAc biosynthesis, GlcNAc => UDP-GlcNAc (M01003)
* GDP-Man biosynthesis, Man => GDP-Man (M01015)
* GDP-L-Fuc biosynthesis, L-Fuc => GDP-L-Fuc (M01001)
* GDP-Man biosynthesis, Fru-6P => GDP-Man (M01000)

Related pathways
* Glycolysis / Gluconeogenesis; Pentose and glucuronate interconversions; Fructose and mannose metabolism; Galactose metabolism; Ascorbate and aldarate metabolism; Starch and sucrose metabolism; N-Glycan biosynthesis; Neomycin, kanamycin and gentamicin biosynthesis
